D-Glutamine and D-glutamate metabolism in unclassified Megasphaera (metagenomic species pangenome msp_2066)
Subsystem of Gut microbiome atlas model msp_2066, a genome-scale metabolic model of unclassified Megasphaera (metagenomic species pangenome msp_2066). It holds 3 reactions.
The model file names no subsystems; reactions are grouped by the subsystem or pathway that their identifiers have in BiGG, VMH, KEGG or MetaCyc, so a group may be only a fragment of its pathway.

1. L-Glutamate racemase (rxn00193), EC 5.1.1.3
   L-Glutamate <-> D-Glutamate  (cytosol)

2. UDP-N-acetylmuramoyl-L-alanine:D-glutamate ligase(ADP-forming) (rxn02008), EC 6.3.2.9
   ATP + D-Glutamate + UDP-N-acetylmuramoyl-L-alanine -> ADP + Phosphate + H+ + UDP-N-acetylmuramoyl-L-alanyl-D-glutamate  (cytosol)

3. UDP-N-acetylmuramate:L-alanine ligase (ADP-forming) (rxn02286), EC 6.3.2.8
   ATP + L-Alanine + UDP-MurNAc -> ADP + Phosphate + H+ + UDP-N-acetylmuramoyl-L-alanine  (cytosol)